One subsystem of EMBL GEMs Archangium gephyra DSM 2261, a genome-scale metabolic model of Archangium gephyra DSM 2261: 5 reactions and 8 genes.
The model file names no subsystems; reactions are grouped by the subsystem or pathway that their identifiers have in BiGG, VMH, KEGG or MetaCyc, so a group may be only a fragment of its pathway.

- Dihydroxyacetone phosphate => Methylglyoxal + Phosphate in the cytosol. Methylglyoxal synthase (EC 4.2.3.3), encoded by WP_047858275.1 (can also be spontaneous).
- H+ + Methylglyoxal + NADPH => Acetol + NADP+ in the cytosol. Aldose reductase (methylglyoxal) (EC 1.1.1.-), encoded by WP_047853998.1 or WP_047855800.1 or WP_047860070.1 or WP_053066172.1.
- H+ + Methylglyoxal + NADH => D-Lactaldehyde + NAD+ in the cytosol. D-Lactaldehyde:NAD+ 1-oxidoreductase (EC 1.1.1.79), no gene assigned.
- Reduced glutathione + Methylglyoxal => (R)-S-Lactoylglutathione in the cytosol. Lactoylglutathione lyase (EC 4.4.1.5), encoded by WP_047854757.1.
- H2O + (R)-S-Lactoylglutathione => Reduced glutathione + H+ + D-Lactate in the cytosol. Hydroxyacylglutathione hydrolase (EC 3.1.2.6), encoded by WP_047859205.1 or WP_047861424.1.

Subsystem: Methylglyoxal Metabolism